FMN biosynthesis in Paraburkholderia phymatum STM815

Class: Cofactor biosynthesis. Proteins placed by automatic annotation (unreviewed entries).

Sub-pathway: FMN from riboflavin (ATP route)
Step 1 of 1: riboflavin kinase (EC 2.7.1.26); FAD synthase (EC 2.7.7.2). Genes: Bphy_0575 (B2JDZ0)
  riboflavin + ATP = FMN + ADP + H(+) [RHEA:14357]
  FMN + ATP + H(+) = FAD + diphosphate [RHEA:17237]
